Pathway: Autophagy - other - Delphinapterus leucas (beluga whale)
KEGG pathway dle04136
Organism: Delphinapterus leucas (beluga whale) (Eukaryotes > Animals > Mammals > Artiodactyla)
Genes are placed on KEGG's reference pathway by orthology. The organism may not use every step.
Class: Cellular Processes > Transport and catabolism

## Interactions and regulation (reference wiring, genes placed by orthology)
  RPTOR binds MTOR.
  MTOR binds MLST8.
  The complex of RPTOR + MTOR + MLST8 inhibits the complex of ULK2 + ATG13 + ATG101 by phosphorylation.
  The complex of RPTOR + MTOR + MLST8 activates IGBP1.
  IGBP1 activates PPP2CB/PPP2CA.
  PPP2CB/PPP2CA inhibits the complex of ULK2 + ATG13 + ATG101 by dephosphorylation.
  ULK2 activates ATG13.
  ATG13 binds ATG101.
  PIK3C3 activates 1-Phosphatidyl-D-myo-inositol by phosphorylation.
  ATG10 activates ATG12.
  ATG5 binds ATG12.
  ATG16L1 binds the complex of ATG12 + ATG5.
  The complex of ATG16L1 + ATG12 + ATG5 indirectly activates GABARAPL1/GABARAPL2/GABARAP.
  The complex of ATG16L1 + ATG12 + ATG5 activates ATG3.
  ATG3 activates GABARAPL1/GABARAPL2/GABARAP.
  ATG4A group (ATG4A, ATG4D, ATG4B, ATG4C) activates GABARAPL1/GABARAPL2/GABARAP.
  ATG4A group inhibits the complex of GABARAPL1/GABARAPL2/GABARAP + Phosphatidylethanolamine.
  ATG7 activates ATG12 and GABARAPL1/GABARAPL2/GABARAP.

## Genes
  PIK3C3 (111168878): phosphatidylinositol 3-kinase catalytic subunit type 3 isoform X1 [K00914; EC 2.7.1.137]
  PPP2CB (111173481): serine/threonine-protein phosphatase 2A catalytic subunit beta isoform [K04382; EC 3.1.3.16]
  PPP2CA (111182447): serine/threonine-protein phosphatase 2A catalytic subunit alpha isoform [K04382; EC 3.1.3.16]
  MTOR (111187265): serine/threonine-protein kinase mTOR isoform X1 [K07203; EC 2.7.11.1]
  RPTOR (111182724): regulatory-associated protein of mTOR isoform X1 [K07204]
  MLST8 (111185183): target of rapamycin complex subunit LST8 isoform X3 [K08266]
  ULK2 (111167760): serine/threonine-protein kinase ULK2 isoform X1 [K08269; EC 2.7.11.1]
  ATG13 (111183977): autophagy-related protein 13 isoform X1 [K08331]
  PIK3R4 (111168155): phosphoinositide 3-kinase regulatory subunit 4 [K08333; EC 2.7.11.1]
  BECN1 (111166353): beclin-1 isoform X1 [K08334]
  BECN2 (111177424): beclin-2 [K08334]
  ATG12 (111183460): ubiquitin-like protein ATG12 isoform X1 [K08336]
  ATG7 (111168983): ubiquitin-like modifier-activating enzyme ATG7 isoform X1 [K08337]
  ATG5 (111164094): autophagy protein 5 isoform X1 [K08339]
  GABARAPL1 (111176756): gamma-aminobutyric acid receptor-associated protein-like 1 [K08341]
  GABARAPL2 (111179501): gamma-aminobutyric acid receptor-associated protein-like 2 isoform X1 [K08341]
  GABARAP (111185712): gamma-aminobutyric acid receptor-associated protein [K08341]
  ATG4A (111165750): cysteine protease ATG4A isoform X1 [K08342; EC 3.4.22.-]
  ATG4D (111166006): cysteine protease ATG4D isoform X1 [K08342; EC 3.4.22.-]
  ATG4B (111172017): cysteine protease ATG4B [K08342; EC 3.4.22.-]
  ATG4C (111178473): cysteine protease ATG4C [K08342; EC 3.4.22.-]
  ATG3 (111187985): ubiquitin-like-conjugating enzyme ATG3 [K08343]
  IGBP1 (111167782): immunoglobulin-binding protein 1 isoform X1 [K17606]
  ATG10 (111184694): ubiquitin-like-conjugating enzyme ATG10 [K17888]
  ATG16L1 (111171948): autophagy-related protein 16-1 isoform X1 [K17890]
  ATG2B (111176104): autophagy-related protein 2 homolog B isoform X1 [K17906]
  ATG2A (111183789): autophagy-related protein 2 homolog A isoform X1 [K17906]
  ATG9A (111171842): autophagy-related protein 9A isoform X1 [K17907]
  ATG9B (111183200): LOW QUALITY PROTEIN: autophagy-related protein 9B [K17907]
  WIPI2 (111170348): WD repeat domain phosphoinositide-interacting protein 2 isoform X1 [K17908]
  WIPI1 (111182905): WD repeat domain phosphoinositide-interacting protein 1 isoform X1 [K17908]
  ATG101 (111173978): autophagy-related protein 101 [K19730]
